Organism: Sphenodon punctatus. Proteins placed by automatic annotation (unreviewed entries).

Member: cholesterol monooxygenase (side-chain-cleaving) (EC 1.14.15.6). Genes: CYP11A1 (A0A8D0GRF2)
  6 reduced [adrenodoxin] + cholesterol + 3 O2 + 6 H(+) = 4-methylpentanal + pregnenolone + 6 oxidized [adrenodoxin] + 4 H2O [RHEA:35739]

Pathway: C21-steroid hormone metabolism (lipid metabolism) in Sphenodon punctatus.
